Organism: Oropetium thomaeum
Source: MapMan bin assignment (PLAZA 5.0)

Genes assigned to this bin (3):
- Ot_Chr9_g25972
- Ot_Chr2_g17561
- Ot_Chr1_gn31274

MapMan bin: Chromatin organisation > post-translational histone modification > histone deacetylation > HD1 histone deacetylase family > class-I histone deacetylase activities > SNL-HDA19 histone deacetylase complex > deacetylase component HDA19
Identifier: 12.3.2.1.1.2.1
Parent bin: Chromatin organisation > post-translational histone modification > histone deacetylation > HD1 histone deacetylase family > class-I histone deacetylase activities > SNL-HDA19 histone deacetylase complex
